Pathway: Cysteine and methionine metabolism - Egretta garzetta (little egret)
KEGG pathway egz00270
Organism: Egretta garzetta (little egret) (Eukaryotes > Animals > Birds > other Neoaves)
Projected from a reference pathway through KEGG orthologs, so not all of it need apply to this organism.
Class: Metabolism > Amino acid metabolism

Cysteine and methionine are sulfur-containing amino acids. Cysteine is synthesized from serine through different pathways in different organism groups. In bacteria and plants, cysteine is converted from serine (via acetylserine) by transfer of hydrogen sulfide. In animals, methionine-derived homocysteine is used as sulfur source and its condensation product with serine (cystathionine) is converted to cysteine. Cysteine is metabolized to pyruvate in multiple routes. Methionine is an essential amino acid, which animals cannot synthesize. In bacteria and plants, methionine is synthesized from aspartate. S-Adenosylmethionine (SAM), synthesized from methionine and ATP, is a methyl group donor in many important transfer reactions including DNA methylation for regulation of gene expression. SAM may also be used to regenerate methionine in the methionine salvage pathway.

Methionine degradation (module M00035, complete in this genome):
(1) L-Methionine => S-Adenosyl-L-methionine. Orthophosphate + Diphosphate + S-Adenosyl-L-methionine <=> ATP + L-Methionine + H2O (R00177, EC 2.5.1.6). Catalysed by S-adenosylmethionine synthetase: MAT1A (104129086), MAT2A (104124485), MAT2B (104133610).
(2) S-Adenosyl-L-methionine => S-Adenosyl-L-homocysteine. S-Adenosyl-L-methionine + DNA cytosine <=> S-Adenosyl-L-homocysteine + 5-Methylcytosine in DNA (R04858, EC 2.1.1.37). Catalysed by DNA (cytosine-5)-methyltransferase 1: DNMT1 (104127487); DNA (cytosine-5)-methyltransferase 3B: DNMT3B (104127627).
(3) S-Adenosyl-L-homocysteine => L-Homocysteine. S-Adenosyl-L-homocysteine + H2O <=> Adenosine + L-Homocysteine (R00192, EC 3.13.2.1). Catalysed by adenosylhomocysteinase: AHCYL1 (104127765), AHCYL2 (104124025), AHCY (104124973).
(4) L-Serine + L-Homocysteine => L-Cystathionine. L-Serine + L-Homocysteine <=> L-Cystathionine + H2O (R01290, EC 4.2.1.22). Catalysed by cystathionine beta-synthase: 104128196, 104128264.

Methionine salvage pathway (module M00034, partly present):
(1) L-Methionine => S-Adenosyl-L-methionine. Reaction R00177 (MAT1A, MAT2A, MAT2B), as in step 1 of module M00035.
(2) S-Adenosyl-L-methionine => S-Adenosylmethioninamine. S-Adenosyl-L-methionine + H+ <=> S-Adenosylmethioninamine + CO2 (R00178, EC 4.1.1.50). Catalysed by S-adenosylmethionine decarboxylase: AMD1 (104131557).
(3) S-Adenosylmethioninamine => 5'-Methylthioadenosine. S-Adenosylmethioninamine + Putrescine <=> 5'-Methylthioadenosine + Spermidine (R01920, EC 2.5.1.16). Catalysed by spermidine synthase: SRM (104133135).
(4) 5'-Methylthioadenosine => 5-Methylthio-D-ribose. Reaction R01401. No gene is listed for this step.
(5) 5-Methylthio-D-ribose => S-Methyl-5-thio-D-ribose 1-phosphate. Reaction R04143. No gene is listed for this step.
- Alternative to steps 4-5: 5'-Methylthioadenosine => S-Methyl-5-thio-D-ribose 1-phosphate. 5'-Methylthioadenosine + Orthophosphate <=> Adenine + S-Methyl-5-thio-D-ribose 1-phosphate (R01402, EC 2.4.2.28). Catalysed by 5'-methylthioadenosine phosphorylase: MTAP (104135050); purine-nucleoside/S-methyl-5'-thioadenosine phosphorylase / adenosine deaminase: LACC1 (104133421).
(6) S-Methyl-5-thio-D-ribose 1-phosphate => S-Methyl-5-thio-D-ribulose 1-phosphate. Reaction R04420. No gene is listed for this step.
(7) S-Methyl-5-thio-D-ribulose 1-phosphate => 2,3-Diketo-5-methylthiopentyl-1-phosphate. S-Methyl-5-thio-D-ribulose 1-phosphate <=> 2,3-Diketo-5-methylthiopentyl-1-phosphate + H2O (R07392, EC 4.2.1.109). Catalysed by methylthioribulose-1-phosphate dehydratase: APIP (104134040).
(8) 2,3-Diketo-5-methylthiopentyl-1-phosphate => 2-Hydroxy-3-keto-5-methylthiopentenyl-1-phosphate. Reaction R07393. No gene is listed for this step.
(9) 2-Hydroxy-3-keto-5-methylthiopentenyl-1-phosphate => 1,2-Dihydroxy-5-(methylthio)pent-1-en-3-one. Reaction R07394. No gene is listed for this step.
- Alternative to steps 8-9: 2,3-Diketo-5-methylthiopentyl-1-phosphate => 1,2-Dihydroxy-5-(methylthio)pent-1-en-3-one. 2,3-Diketo-5-methylthiopentyl-1-phosphate + H2O <=> 1,2-Dihydroxy-5-(methylthio)pent-1-en-3-one + Orthophosphate (R07395, EC 3.1.3.77). Catalysed by enolase-phosphatase E1: ENOPH1 (104133991).
(10) 1,2-Dihydroxy-5-(methylthio)pent-1-en-3-one => 4-Methylthio-2-oxobutanoic acid. 1,2-Dihydroxy-5-(methylthio)pent-1-en-3-one + Oxygen <=> 4-Methylthio-2-oxobutanoic acid + Formate (R07364, EC 1.13.11.54). Catalysed by 1,2-dihydroxy-3-keto-5-methylthiopentene dioxygenase: ADI1 (104122164).
(11) 4-Methylthio-2-oxobutanoic acid => L-Methionine. 4-Methylthio-2-oxobutanoic acid + L-Glutamate <=> L-Methionine + 2-Oxoglutarate (R07396, EC 2.6.1.5). Catalysed by tyrosine aminotransferase: TAT (104126324).

Further reactions:
- L-Cystathionine => L-Homocysteine. L-Cystathionine + H2O <=> L-Homocysteine + Ammonia + Pyruvate (R01286, EC 4.4.1.13). Catalysed by kynurenine---oxoglutarate transaminase / cysteine-S-conjugate beta-lyase / glutamine---phenylpyruvate transaminase: KYAT3 (104122910), KYAT1 (104122512).
- L-Homocysteine => L-Methionine. 5-Methyltetrahydrofolate + L-Homocysteine <=> Tetrahydrofolate + L-Methionine (R00946, EC 2.1.1.13). Catalysed by 5-methyltetrahydrofolate--homocysteine methyltransferase: MTR (104131010).
- L-Cystathionine <=> L-Cysteine. L-Cystathionine + H2O <=> L-Cysteine + Ammonia + 2-Oxobutanoate (R01001, EC 4.4.1.1). Catalysed by cystathionine gamma-lyase: CTH (104123861).
- 4-Methylthio-2-oxobutanoic acid => L-Methionine. L-Methionine + H2O + Oxygen <=> 4-Methylthio-2-oxobutanoic acid + Ammonia + Hydrogen peroxide (R00648, EC 1.4.3.2). Catalysed by L-amino-acid oxidase: IL4I1 (104133949).
- S-Adenosyl-L-methionine => S-Adenosyl-L-homocysteine. S-Adenosyl-L-methionine + Glycine <=> S-Adenosyl-L-homocysteine + Sarcosine (R00367, EC 2.1.1.20). Catalysed by glycine N-methyltransferase: GNMT (104128772).
- S-Adenosylmethioninamine => 5'-Methylthioadenosine. S-Adenosylmethioninamine + Spermidine <=> 5'-Methylthioadenosine + Spermine (R02869, EC 2.5.1.22). Catalysed by spermine synthase: SMS (104135174).
- 1,2-Dihydroxy-5-(methylthio)pent-1-en-3-one => 3-(Methylthio)propanoate. 1,2-Dihydroxy-5-(methylthio)pent-1-en-3-one + Oxygen <=> 3-(Methylthio)propanoate + Formate + CO (R07363, EC 1.13.11.53). Catalysed by 1,2-dihydroxy-3-keto-5-methylthiopentene dioxygenase: ADI1.
- L-Homocysteine => L-Methionine. Betaine + L-Homocysteine <=> N,N-Dimethylglycine + L-Methionine (R02821, EC 2.1.1.5). Catalysed by betaine-homocysteine S-methyltransferase: 104124900.
- 2-Oxobutanoate <=> (S)-2-Aminobutanoate. (S)-2-Aminobutanoate + 2-Oxoglutarate <=> 2-Oxobutanoate + L-Glutamate (R10991, EC 2.6.1.42). Catalysed by branched-chain amino acid aminotransferase: BCAT1 (104135088).
- (S)-2-Aminobutanoate => gamma-L-Glutamyl-L-2-aminobutyrate. ATP + L-Glutamate + (S)-2-Aminobutanoate <=> ADP + Orthophosphate + gamma-L-Glutamyl-L-2-aminobutyrate (R10993, EC 6.3.2.2). Catalysed by glutamate---cysteine ligase catalytic subunit: GCLC (104126227); glutamate---cysteine ligase regulatory subunit: GCLM (104134017).
- gamma-L-Glutamyl-L-2-aminobutyrate => Ophthalmate. ATP + gamma-L-Glutamyl-L-2-aminobutyrate + Glycine <=> ADP + Orthophosphate + Ophthalmate (R10994, EC 6.3.2.3). Catalysed by glutathione synthase: GSS (104124995).
- 2-Oxobutanoate <=> (S)-2-Aminobutanoate. L-Alanine + 2-Oxobutanoate <=> Pyruvate + (S)-2-Aminobutanoate (R10992, EC 2.6.1.44). Catalysed by alanine-glyoxylate transaminase / (R)-3-amino-2-methylpropionate-pyruvate transaminase: AGXT2 (104133922).
- L-Cysteine <=> Pyruvate. L-Cysteine + H2O <=> Hydrogen sulfide + Pyruvate + Ammonia (R00782, EC 4.4.1.1, 4.4.1.13). Catalysed by kynurenine---oxoglutarate transaminase / cysteine-S-conjugate beta-lyase / glutamine---phenylpyruvate transaminase: KYAT3, KYAT1; cystathionine gamma-lyase: CTH.
- L-Cysteine => 3-Sulfino-L-alanine. L-Cysteine + Oxygen <=> 3-Sulfino-L-alanine (R00893, EC 1.13.11.20). Catalysed by cysteine dioxygenase: CDO1 (104122487).
- 3-Sulfino-L-alanine => 3-Sulfinylpyruvate. 3-Sulfino-L-alanine + 2-Oxoglutarate <=> 3-Sulfinylpyruvate + L-Glutamate (R02619, EC 2.6.1.1). Catalysed by aspartate aminotransferase, cytoplasmic: GOT1 (104129079); aspartate aminotransferase, mitochondrial: GOT2 (104130242).
- Mercaptopyruvate => 3-Mercaptolactate. 3-Mercaptolactate + NAD+ <=> Mercaptopyruvate + NADH + H+ (R03104, EC 1.1.1.27). Catalysed by L-lactate dehydrogenase: LDHA (104123212), LDHB (104135133).
- Mercaptopyruvate => Pyruvate. Mercaptopyruvate + Thioredoxin <=> Hydrogen sulfide + Pyruvate + Thioredoxin disulfide (R03105, EC 2.8.1.2). Catalysed by thiosulfate/3-mercaptopyruvate sulfurtransferase: MPST (104134296), TST (104134297).
- L-Cysteine <=> Mercaptopyruvate. L-Cysteine + 2-Oxoglutarate <=> Mercaptopyruvate + Glutamate (R00896, EC 2.6.1.1). Catalysed by aspartate aminotransferase, cytoplasmic: GOT1; aspartate aminotransferase, mitochondrial: GOT2.
- L-Cysteate <=> 3-Sulfopyruvate. L-Cysteate + 2-Oxoglutarate <=> 3-Sulfopyruvate + L-Glutamate (R02433, EC 2.6.1.1). Catalysed by aspartate aminotransferase, cytoplasmic: GOT1; aspartate aminotransferase, mitochondrial: GOT2.
- L-Cystine => Thiocysteine. L-Cystine + H2O <=> Pyruvate + Ammonia + Thiocysteine (R02408, EC 4.4.1.1, 4.4.1.13). Catalysed by kynurenine---oxoglutarate transaminase / cysteine-S-conjugate beta-lyase / glutamine---phenylpyruvate transaminase: KYAT3, KYAT1; cystathionine gamma-lyase: CTH.
- L-Serine => Dehydroalanine. L-Serine <=> Dehydroalanine + H2O (R00590, EC 4.3.1.17). Catalysed by L-serine/L-threonine ammonia-lyase: SDSL (104129913).
- O-Phospho-L-serine <=> 3-Phosphonooxypyruvate. O-Phospho-L-serine + 2-Oxoglutarate <=> 3-Phosphonooxypyruvate + L-Glutamate (R04173, EC 2.6.1.52). Catalysed by phosphoserine aminotransferase: PSAT1 (104124718).
- 3-Phosphonooxypyruvate <=> 3-Phospho-D-glycerate. 3-Phospho-D-glycerate + NAD+ <=> 3-Phosphonooxypyruvate + NADH + H+ (R01513, EC 1.1.1.95). Catalysed by D-3-phosphoglycerate dehydrogenase / 2-oxoglutarate reductase: PHGDH (104132119).
- (2R)-3-Sulfolactate <=> 3-Sulfopyruvate. (2R)-3-Sulfolactate + NAD+ <=> 3-Sulfopyruvate + NADH + H+ (R07136, EC 1.1.1.37). Catalysed by malate dehydrogenase: MDH1 (104129206); malate dehydrogenase: MDH2 (104131800).

Compounds on the reference map, across all species:
S-Adenosyl-L-methionine; S-Adenosyl-L-homocysteine; Pyruvate; L-Alanine; L-Aspartate; Glutathione; Sulfate; L-Serine; L-Methionine; Sulfite; L-Cysteine; 2-Oxobutanoate; L-Homocysteine; 5'-Methylthioadenosine; 3-Phospho-D-glycerate; L-Homoserine; Hydrogen sulfide; Methanethiol; L-Aspartate 4-semialdehyde; L-Cystine; L-Cysteate; 3-Sulfino-L-alanine; D-Cysteine; Mercaptopyruvate; O-Acetyl-L-serine; O-Phospho-L-serine; O-Acetyl-L-homoserine; O-Phospho-L-homoserine; O-Succinyl-L-homoserine; S-Adenosylmethioninamine; 4-Methylthio-2-oxobutanoic acid; 1-Aminocyclopropane-1-carboxylate; L-Homocystine; Thiocysteine; Dehydroalanine; L-Cystathionine; (S)-2-Aminobutanoate; L-Methionine S-oxide; 4-Phospho-L-aspartate; 5-Methylthio-D-ribose; N-Formylmethionine; 3-Phosphonooxypyruvate; S-Inosyl-L-homocysteine; S-Ribosyl-L-homocysteine; S-Methyl-5-thio-D-ribose 1-phosphate; S-Methyl-5-thio-D-ribulose 1-phosphate; Nicotianamine; Aminoacyl-L-methionine; S-Glutathionyl-L-cysteine; 3-Sulfinylpyruvate; 3-Sulfopyruvate; 3-Mercaptolactate; S-Sulfo-L-cysteine; Ethylene; 3-(Methylthio)propanoate; Sulfur dioxide; 1-Deoxy-D-xylulose 5-phosphate; HSO3-; (S)-3-Sulfolactate; (2R)-3-Sulfolactate; 1,2-Dihydroxy-5-(methylthio)pent-1-en-3-one; 2,3-Diketo-5-methylthiopentyl-1-phosphate; 2-Hydroxy-3-keto-5-methylthiopentenyl-1-phosphate; N-Acyl-L-homoserine lactone; 5'-S-Methyl-5'-thioinosine; gamma-L-Glutamyl-L-2-aminobutyrate; Ophthalmate; S-Methyl-1-thio-D-xylulose 5-phosphate

Modules complete in this genome:
- Methionine degradation (M00035)
- Cysteine biosynthesis, homocysteine + serine => cysteine (M00338)

Related pathways:
- Glycolysis / Gluconeogenesis; Alanine, aspartate and glutamate metabolism; Glycine, serine and threonine metabolism; Valine, leucine and isoleucine biosynthesis; Taurine and hypotaurine metabolism; Glutathione metabolism; Pyruvate metabolism; Propanoate metabolism; Pantothenate and CoA biosynthesis; Terpenoid backbone biosynthesis; Sulfur metabolism
